Organism: Cryomyces minteri. Proteins placed by automatic annotation (unreviewed entries).

Sub-pathway: acetyl-CoA from acetate
Step 1 of 2: acetate kinase (EC 2.7.2.1). Genes: B0A49_04472 (A0A4U0XC36)
  acetate + ATP = acetyl phosphate + ADP [RHEA:11352]

Pathway: acetyl-CoA biosynthesis (metabolic intermediate biosynthesis) in Cryomyces minteri.
